# Terpenoid backbone biosynthesis - Umezawaea sp. Da 62-37
KEGG pathway ume00900
Organism: Umezawaea sp. Da 62-37 (Prokaryotes > Bacteria > Actinomycetota > Umezawaea)
Genes are placed on KEGG's reference pathway by orthology. The organism may not use every step.
Class: Metabolism > Metabolism of terpenoids and polyketides

Terpenoids, also known as isoprenoids, are a large class of natural products consisting of isoprene (C5) units. There are two biosynthetic pathways, the mevalonate pathway and the non-mevalonate pathway or the MEP/DOXP pathway, for the terpenoid building blocks: isopentenyl diphosphate (IPP) and dimethylallyl diphosphate (DMAPP). The action of prenyltransferases then generates higher-order building blocks: geranyl diphosphate (GPP), farsenyl diphosphate (FPP), and geranylgeranyl diphosphate (GGPP), which are the precursors of monoterpenoids (C10), sesquiterpenoids (C15), and diterpenoids (C20), respectively. Condensation of these building blocks gives rise to the precursors of sterols (C30) and carotenoids (C40). The MEP/DOXP pathway is absent in higher animals and fungi, but in green plants the MEP/DOXP and mevalonate pathways co-exist in separate cellular compartments. The MEP/DOXP pathway, operating in the plastids, is responsible for the formation of essential oil monoterpenes and linalyl acetate, some sesquiterpenes, diterpenes, and carotenoids and phytol. The mevalonate pathway, operating in the cytosol, gives rise to triterpenes, sterols, and most sesquiterpenes.

C5 isoprenoid biosynthesis, non-mevalonate pathway (module M00096, complete in this genome):
1) D-Glyceraldehyde 3-phosphate + Pyruvate <=> 1-Deoxy-D-xylulose 5-phosphate. Pyruvate + D-Glyceraldehyde 3-phosphate <=> 1-Deoxy-D-xylulose 5-phosphate + CO2 (R05636, EC 2.2.1.7). Catalysed by 1-deoxy-D-xylulose-5-phosphate synthase: RM788_03150, RM788_11960, dxs (RM788_36975), RM788_46140.
2) 1-Deoxy-D-xylulose 5-phosphate => 2-C-Methyl-D-erythritol 4-phosphate. 2-C-Methyl-D-erythritol 4-phosphate + NADP+ <=> 1-Deoxy-D-xylulose 5-phosphate + NADPH + H+ (R05688, EC 1.1.1.267). Catalysed by 1-deoxy-D-xylulose-5-phosphate reductoisomerase: dxr (RM788_16600).
3) 2-C-Methyl-D-erythritol 4-phosphate => 4-(Cytidine 5'-diphospho)-2-C-methyl-D-erythritol. 2-C-Methyl-D-erythritol 4-phosphate + CTP <=> 4-(Cytidine 5'-diphospho)-2-C-methyl-D-erythritol + Diphosphate (R05633, EC 2.7.7.60). Catalysed by 2-C-methyl-D-erythritol 4-phosphate cytidylyltransferase: ispD (RM788_27230).
4) 4-(Cytidine 5'-diphospho)-2-C-methyl-D-erythritol => 2-Phospho-4-(cytidine 5'-diphospho)-2-C-methyl-D-erythritol. 4-(Cytidine 5'-diphospho)-2-C-methyl-D-erythritol + ATP <=> 2-Phospho-4-(cytidine 5'-diphospho)-2-C-methyl-D-erythritol + ADP (R05634, EC 2.7.1.148). Catalysed by 4-diphosphocytidyl-2-C-methyl-D-erythritol kinase: RM788_29110.
5) 2-Phospho-4-(cytidine 5'-diphospho)-2-C-methyl-D-erythritol => 2-C-Methyl-D-erythritol 2,4-cyclodiphosphate. 2-Phospho-4-(cytidine 5'-diphospho)-2-C-methyl-D-erythritol <=> 2-C-Methyl-D-erythritol 2,4-cyclodiphosphate + CMP (R05637, EC 4.6.1.12). Catalysed by 2-C-methyl-D-erythritol 2,4-cyclodiphosphate synthase: ispF (RM788_27225).
6) 2-C-Methyl-D-erythritol 2,4-cyclodiphosphate => 1-Hydroxy-2-methyl-2-butenyl 4-diphosphate. 2-C-Methyl-D-erythritol 2,4-cyclodiphosphate + 2 Reduced ferredoxin <=> 1-Hydroxy-2-methyl-2-butenyl 4-diphosphate + H2O + 2 Oxidized ferredoxin (R08689, EC 1.17.7.1). Catalysed by (E)-4-hydroxy-3-methylbut-2-enyl-diphosphate synthase: ispG (RM788_03155), ispG (RM788_11955), ispG (RM788_16590). Alternatively: 1-Hydroxy-2-methyl-2-butenyl 4-diphosphate + H2O + Oxidized flavodoxin <=> 2-C-Methyl-D-erythritol 2,4-cyclodiphosphate + Reduced flavodoxin (R10859, EC 1.17.7.3). Catalysed by (E)-4-hydroxy-3-methylbut-2-enyl-diphosphate synthase: ispG.
7) 1-Hydroxy-2-methyl-2-butenyl 4-diphosphate => Isopentenyl diphosphate. 1-Hydroxy-2-methyl-2-butenyl 4-diphosphate + 2 Reduced ferredoxin + 2 H+ <=> Isopentenyl diphosphate + 2 Oxidized ferredoxin + H2O (R05884, EC 1.17.7.4). Catalysed by 4-hydroxy-3-methylbut-2-en-1-yl diphosphate reductase: RM788_03145, ispH (RM788_11995), RM788_29635, ispH (RM788_46145).
8) Isopentenyl diphosphate <=> Dimethylallyl diphosphate (R01123, EC 5.3.3.2). Catalysed by isopentenyl-diphosphate Delta-isomerase: idi (RM788_39110).

C10-C20 isoprenoid biosynthesis, bacteria (module M00364, complete in this genome):
1) Dimethylallyl diphosphate + Isopentenyl diphosphate => Geranyl diphosphate. Dimethylallyl diphosphate + Isopentenyl diphosphate <=> Diphosphate + Geranyl diphosphate (R01658, EC 2.5.1.1). Catalysed by geranylgeranyl diphosphate synthase, type I: RM788_03250, RM788_03265, RM788_08270, RM788_17110, RM788_36115, RM788_40695, RM788_46165.
2) Geranyl diphosphate + Isopentenyl diphosphate => trans,trans-Farnesyl diphosphate. Geranyl diphosphate + Isopentenyl diphosphate <=> Diphosphate + trans,trans-Farnesyl diphosphate (R02003, EC 2.5.1.10). Catalysed by geranylgeranyl diphosphate synthase, type I: RM788_03250, RM788_03265, RM788_08270, RM788_17110, RM788_36115, RM788_40695, RM788_46165.
3) trans,trans-Farnesyl diphosphate + Isopentenyl diphosphate => Geranylgeranyl diphosphate. trans,trans-Farnesyl diphosphate + Isopentenyl diphosphate <=> Diphosphate + Geranylgeranyl diphosphate (R02061, EC 2.5.1.29). Catalysed by geranylgeranyl diphosphate synthase, type I: RM788_03250, RM788_03265, RM788_08270, RM788_17110, RM788_36115, RM788_40695, RM788_46165.

Further reactions:
* Acetyl-CoA <=> Acetoacetyl-CoA. 2 Acetyl-CoA <=> CoA + Acetoacetyl-CoA (R00238, EC 2.3.1.9). Catalysed by acetyl-CoA C-acetyltransferase: RM788_15295, RM788_17970, RM788_24440, RM788_29440, RM788_50445.
* trans-Anhydromevalonate 5-phosphate => Isopentenyl phosphate. trans-Anhydromevalonate 5-phosphate <=> Isopentenyl phosphate + CO2 (R12895, EC 4.1.1.126). Catalysed by flavin prenyltransferase: RM788_38690.
* Geranyl diphosphate + Isopentenyl diphosphate => 2-cis,6-trans-Farnesyl diphosphate. Geranyl diphosphate + Isopentenyl diphosphate <=> 2-cis,6-trans-Farnesyl diphosphate + Diphosphate (R08528, EC 2.5.1.68). Catalysed by short-chain Z-isoprenyl diphosphate synthase: uppS (RM788_20410), RM788_29540.
* 1-Hydroxy-2-methyl-2-butenyl 4-diphosphate => Dimethylallyl diphosphate. Dimethylallyl diphosphate + 2 Oxidized ferredoxin + H2O <=> 1-Hydroxy-2-methyl-2-butenyl 4-diphosphate + 2 Reduced ferredoxin + 2 H+ (R08210, EC 1.17.7.4). Catalysed by 4-hydroxy-3-methylbut-2-en-1-yl diphosphate reductase: RM788_03145, ispH, RM788_29635.
* trans,trans-Farnesyl diphosphate => di-trans,poly-cis-Undecaprenyl diphosphate. trans,trans-Farnesyl diphosphate + 8 Isopentenyl diphosphate <=> di-trans,poly-cis-Undecaprenyl diphosphate + 8 Diphosphate (R06447, EC 2.5.1.31). Catalysed by undecaprenyl diphosphate synthase: RM788_35025.

Compounds on the reference map, across all species:
Pyruvate; Acetyl-CoA; D-Glyceraldehyde 3-phosphate; Isopentenyl diphosphate; Dimethylallyl diphosphate; Acetoacetyl-CoA; Geranyl diphosphate; Geranylgeranyl diphosphate; (S)-3-Hydroxy-3-methylglutaryl-CoA; (R)-Mevalonate; trans,trans-Farnesyl diphosphate; (R)-5-Phosphomevalonate; (2E,6E)-Farnesol; (R)-5-Diphosphomevalonate; all-trans-Hexaprenyl diphosphate; cis-1,4-Polyisoprene; 2-trans,6-trans-Farnesal; all-trans-Nonaprenyl diphosphate; all-trans-Octaprenyl diphosphate; all-trans-Heptaprenyl diphosphate; Protein C-terminal S-farnesyl-L-cysteine; di-trans,poly-cis-Undecaprenyl diphosphate; Protein C-terminal S-farnesyl-L-cysteine methyl ester; Phytyl diphosphate; ditrans,polycis-Polyprenyl diphosphate; Polyprenol; 2-C-Methyl-D-erythritol 4-phosphate; 4-(Cytidine 5'-diphospho)-2-C-methyl-D-erythritol; 2-Phospho-4-(cytidine 5'-diphospho)-2-C-methyl-D-erythritol; 1-Deoxy-D-xylulose 5-phosphate; 2-C-Methyl-D-erythritol 2,4-cyclodiphosphate; 1-Hydroxy-2-methyl-2-butenyl 4-diphosphate; Isoprene; 2-cis,6-trans-Farnesyl diphosphate; all-trans-Decaprenyl diphosphate; trans,octacis-Decaprenyl diphosphate; Farnesylcysteine; 2-cis,6-cis-Farnesyl diphosphate; tritrans,heptacis-Undecaprenyl diphosphate; trans,polycis-Polyprenyl diphosphate; S-Farnesyl protein; trans,trans-Farnesyl phosphate; Isopentenyl phosphate; (R)-Mevalonate 3-phosphate; (R)-Mevalonate 3,5-bisphosphate; trans-Anhydromevalonate 5-phosphate

Modules complete in this genome:
* C10-C20 isoprenoid biosynthesis, bacteria (M00364)
* C10-C20 isoprenoid biosynthesis, archaea (M00365)
* C5 isoprenoid biosynthesis, non-mevalonate pathway (M00096)

Related pathways:
* Glycolysis / Gluconeogenesis; Ubiquinone and other terpenoid-quinone biosynthesis; Cysteine and methionine metabolism; Carotenoid biosynthesis; Sesquiterpenoid and triterpenoid biosynthesis
